# Lysine biosynthesis - Corynebacterium aquilae
KEGG pathway caqu00300
Organism: Corynebacterium aquilae (Prokaryotes > Bacteria > Actinomycetota > Corynebacterium)
Derived from the reference map by orthology, which does not show that the pathway is active here.
Class: Metabolism > Amino acid metabolism

## Lysine biosynthesis, succinyl-DAP pathway, aspartate => lysine (module M00016, complete in this genome)
1. L-Aspartate => 4-Phospho-L-aspartate. ATP + L-Aspartate <=> ADP + 4-Phospho-L-aspartate (R00480, EC 2.7.2.4). Catalysed by aspartate kinase: CAQU_00740.
2. 4-Phospho-L-aspartate => L-Aspartate 4-semialdehyde. L-Aspartate 4-semialdehyde + Orthophosphate + NADP+ <=> 4-Phospho-L-aspartate + NADPH + H+ (R02291, EC 1.2.1.11). Catalysed by aspartate-semialdehyde dehydrogenase: CAQU_00755.
3. L-Aspartate 4-semialdehyde => (2S,4S)-4-Hydroxy-2,3,4,5-tetrahydrodipicolinate. L-Aspartate 4-semialdehyde + Pyruvate <=> (2S,4S)-4-Hydroxy-2,3,4,5-tetrahydrodipicolinate + H2O (R10147, EC 4.3.3.7). Catalysed by 4-hydroxy-tetrahydrodipicolinate synthase: CAQU_07545, CAQU_07655.
4. (2S,4S)-4-Hydroxy-2,3,4,5-tetrahydrodipicolinate => 2,3,4,5-Tetrahydrodipicolinate. 2,3,4,5-Tetrahydrodipicolinate + NAD+ + H2O <=> (2S,4S)-4-Hydroxy-2,3,4,5-tetrahydrodipicolinate + NADH + H+ (R04198, EC 1.17.1.8). Catalysed by 4-hydroxy-tetrahydrodipicolinate reductase: CAQU_07555. Alternatively: 2,3,4,5-Tetrahydrodipicolinate + NADP+ + H2O <=> (2S,4S)-4-Hydroxy-2,3,4,5-tetrahydrodipicolinate + NADPH + H+ (R04199, EC 1.17.1.8). Catalysed by 4-hydroxy-tetrahydrodipicolinate reductase: CAQU_07555.
5. 2,3,4,5-Tetrahydrodipicolinate => N-Succinyl-2-L-amino-6-oxoheptanedioate. Succinyl-CoA + 2,3,4,5-Tetrahydrodipicolinate + H2O <=> CoA + N-Succinyl-2-L-amino-6-oxoheptanedioate (R04365, EC 2.3.1.117). Catalysed by 2,3,4,5-tetrahydropyridine-2,6-dicarboxylate N-succinyltransferase: CAQU_04735, CAQU_04745.
6. N-Succinyl-2-L-amino-6-oxoheptanedioate <=> N-Succinyl-LL-2,6-diaminoheptanedioate. N-Succinyl-LL-2,6-diaminoheptanedioate + 2-Oxoglutarate <=> N-Succinyl-2-L-amino-6-oxoheptanedioate + L-Glutamate (R04475, EC 2.6.1.17). Catalysed by acetylornithine/N-succinyldiaminopimelate aminotransferase: argD (CAQU_05915); N-succinyldiaminopimelate aminotransferase: CAQU_05945.
7. N-Succinyl-LL-2,6-diaminoheptanedioate => LL-2,6-Diaminoheptanedioate. N-Succinyl-LL-2,6-diaminoheptanedioate + H2O <=> Succinate + LL-2,6-Diaminoheptanedioate (R02734, EC 3.5.1.18). Catalysed by succinyl-diaminopimelate desuccinylase: CAQU_04750.
8. LL-2,6-Diaminoheptanedioate <=> meso-2,6-Diaminoheptanedioate (R02735, EC 5.1.1.7). Catalysed by diaminopimelate epimerase: CAQU_07425.
9. meso-2,6-Diaminoheptanedioate => L-Lysine. meso-2,6-Diaminoheptanedioate <=> L-Lysine + CO2 (R00451, EC 4.1.1.20). Catalysed by diaminopimelate decarboxylase: CAQU_05100.

## Further reactions
meso-2,6-Diaminoheptanedioate => UDP-N-acetylmuramoyl-L-alanyl-gamma-D-glutamyl-meso-2,6-diaminopimelate. ATP + UDP-N-acetylmuramoyl-L-alanyl-D-glutamate + meso-2,6-Diaminoheptanedioate <=> ADP + Orthophosphate + UDP-N-acetylmuramoyl-L-alanyl-gamma-D-glutamyl-meso-2,6-diaminopimelate (R02788, EC 6.3.2.13). Catalysed by UDP-N-acetylmuramoyl-L-alanyl-D-glutamate--2,6-diaminopimelate ligase: CAQU_08450.
UDP-N-acetylmuramoyl-L-alanyl-gamma-D-glutamyl-meso-2,6-diaminopimelate => UDP-N-acetylmuramoyl-L-alanyl-D-glutamyl-6-carboxy-L-lysyl-D-alanyl-D-alanine. ATP + UDP-N-acetylmuramoyl-L-alanyl-gamma-D-glutamyl-meso-2,6-diaminopimelate + D-Alanyl-D-alanine <=> ADP + Orthophosphate + UDP-N-acetylmuramoyl-L-alanyl-D-glutamyl-6-carboxy-L-lysyl-D-alanyl-D-alanine (R04617, EC 6.3.2.10). Catalysed by UDP-N-acetylmuramoyl-tripeptide--D-alanyl-D-alanine ligase: CAQU_08445.
L-Homoserine <=> L-Aspartate 4-semialdehyde. L-Homoserine + NAD+ <=> L-Aspartate 4-semialdehyde + NADH + H+ (R01773, EC 1.1.1.3). Catalysed by homoserine dehydrogenase: CAQU_05115.
L-Homoserine <=> L-Aspartate 4-semialdehyde. L-Homoserine + NADP+ <=> L-Aspartate 4-semialdehyde + NADPH + H+ (R01775, EC 1.1.1.3). Catalysed by homoserine dehydrogenase: CAQU_05115.

## Modules complete in this genome
Lysine biosynthesis, succinyl-DAP pathway, aspartate => lysine (M00016)
